L-histidine biosynthesis in Colletotrichum fructicola Nara gc5

Class: Amino-acid biosynthesis. Proteins placed by automatic annotation (unreviewed entries).

Sub-pathway: L-histidine from 5-phospho-alpha-D-ribose 1-diphosphate
Step 1 of 9: ATP phosphoribosyltransferase (EC 2.4.2.17). Genes: HIS1 (CGGC5_v001157, A0A7J6JRN2)
  1-(5-phospho-beta-D-ribosyl)-ATP + diphosphate = 5-phospho-alpha-D-ribose 1-diphosphate + ATP [RHEA:18473]
Step 3 of 9: phosphoribosyl-AMP cyclohydrolase (EC 3.5.4.19); phosphoribosyl-ATP diphosphatase (EC 3.6.1.31); histidinol dehydrogenase (EC 1.1.1.23). Genes: his-3 (CGGC5_v012287, A0A7J6IT13)
  1-(5-phospho-beta-D-ribosyl)-5'-AMP + H2O = 1-(5-phospho-beta-D-ribosyl)-5-[(5-phospho-beta-D-ribosylamino)methylideneamino]imidazole-4-carboxamide [RHEA:20049]
  1-(5-phospho-beta-D-ribosyl)-ATP + H2O = 1-(5-phospho-beta-D-ribosyl)-5'-AMP + diphosphate + H(+) [RHEA:22828]
  L-histidinol + 2 NAD(+) + H2O = L-histidine + 2 NADH + 3 H(+) [RHEA:20641]
Step 4 of 9: 1-(5-phosphoribosyl)-5-[(5-phosphoribosylamino)methylideneamino]imidazole-4-carboxamide isomerase (EC 5.3.1.16). Genes: his-7 (CGGC5_v007516, A0A7J6J3D3)
  1-(5-phospho-beta-D-ribosyl)-5-[(5-phospho-beta-D-ribosylamino)methylideneamino]imidazole-4-carboxamide = 5-[(5-phospho-1-deoxy-D-ribulos-1-ylimino)methylamino]-1-(5-phospho-beta-D-ribosyl)imidazole-4-carboxamide [RHEA:15469]
Step 5 of 9: imidazole glycerol-phosphate synthase (EC 4.3.2.10); glutaminase (EC 3.5.1.2). Genes: hisHF (CGGC5_v015857, A0A7J6IJJ9)
  5-[(5-phospho-1-deoxy-D-ribulos-1-ylimino)methylamino]-1-(5-phospho-beta-D-ribosyl)imidazole-4-carboxamide + L-glutamine = D-erythro-1-(imidazol-4-yl)glycerol 3-phosphate + 5-amino-1-(5-phospho-beta-D-ribosyl)imidazole-4-carboxamide + L-glutamate + H(+) [RHEA:24793]
  L-glutamine + H2O = L-glutamate + NH4(+) [RHEA:15889]
Step 6 of 9: imidazoleglycerol-phosphate dehydratase (EC 4.2.1.19). Genes: CGGC5_v003532 (L2G7R9)
  D-erythro-1-(imidazol-4-yl)glycerol 3-phosphate = 3-(imidazol-4-yl)-2-oxopropyl phosphate + H2O [RHEA:11040]
Step 8 of 9: histidinol-phosphatase (EC 3.1.3.15). Genes: CGGC5_v004083 (L2GEV5)
  L-histidinol phosphate + H2O = L-histidinol + phosphate [RHEA:14465]
Step 9 of 9: histidinol dehydrogenase (EC 1.1.1.23). Genes: hisD1 (CGGC5_v009230, L2GC48)
  L-histidinol + 2 NAD(+) + H2O = L-histidine + 2 NADH + 3 H(+) [RHEA:20641]
